Exopolysaccharide biosynthesis - Pyramidobacter sp. YE332
KEGG pathway pyy00543
Organism: Pyramidobacter sp. YE332 (Prokaryotes > Bacteria > Synergistota > Pyramidobacter)
Derived from the reference map by orthology, which does not show that the pathway is active here.
Class: Metabolism > Glycan biosynthesis and metabolism

Genes:
RAH42_06610: MraY family glycosyltransferase [K02851; EC 2.7.8.33, 2.7.8.35]
